Exopolysaccharide biosynthesis - Roseiflexus sp. RS-1
KEGG pathway rrs00543
Organism: Roseiflexus sp. RS-1 (Prokaryotes > Bacteria > Chloroflexota > Roseiflexus)
The steps and any description are KEGG's general ones. This genome's genes are matched to them by orthology.
Class: Metabolism > Glycan biosynthesis and metabolism

Genes
RoseRS_4524: glycosyl transferase, family 4 [K02851; EC 2.7.8.33, 2.7.8.35]
RoseRS_3594: glycosyl transferase, group 1 [K21001]
RoseRS_4233: glycosyl transferase, group 1 [K21001]
RoseRS_1339: glycosyl transferase, group 1 [K21001]
RoseRS_1340: glycosyl transferase, group 1 [K21001]
RoseRS_3035: serine O-acetyltransferase [K00640; EC 2.3.1.30]
